EMBL GEMs Cyanobacterium aponinum PCC 10605: Pyruvate metabolism
Organism: Cyanobacterium aponinum PCC 10605
11 reactions and 9 genes.
The model file names no subsystems; reactions are grouped by the subsystem or pathway that their identifiers have in BiGG, VMH, KEGG or MetaCyc, so a group may be only a fragment of its pathway.

1. Acetate kinase (ACKr), EC 2.7.2.15
   Acetate + ATP ⇌ Acetyl phosphate + ADP  (cytosol)
   Genes: WP_015219533.1

2. Phosphotransacetylase (PTAr), EC 2.3.1.8
   Acetyl-CoA + Phosphate ⇌ Acetyl phosphate + CoA  (cytosol)
   Genes: WP_015217942.1

3. Acetyl-CoA synthetase (ACS), EC 6.2.1.1
   Acetate + ATP + CoA → Acetyl-CoA + AMP + Diphosphate  (cytosol)
   Genes: WP_015219436.1

4. Acetaldehyde dehydrogenase (acetylating) (ACALD), EC 1.2.1.10
   Acetaldehyde + CoA + NAD+ ⇌ Acetyl-CoA + H+ + NADH  (cytosol)
   Genes: WP_015221114.1

5. Acetaldehyde dehydrogenase (ADHEr)
   Acetyl-CoA + 2 H+ + 2 NADH → CoA + Ethanol + 2 NAD+  (cytosol)
   Genes: WP_015221114.1 or WP_041922398.1

6. Alcohol dehydrogenase (ethanol) (ALCD2x), EC 1.1.1.71
   Ethanol + NAD+ ⇌ Acetaldehyde + H+ + NADH  (cytosol)
   Genes: WP_015221114.1 or WP_041922819.1

7. Alcohol dehydrogenase  reverse rxn  acetaldehyde   ethanol (ALCD2ir), EC 1.1.1.71
   Acetaldehyde + H+ + NADH → Ethanol + NAD+  (cytosol)
   Genes: WP_015221114.1 or WP_041922398.1

8. Aldose reductase (acetol) (ALR3)
   Acetol + H+ + NADPH → (S)-Propane-1,2-diol + NADP+  (cytosol)

9. D-Lactaldehyde NAD+ oxidoreductase (glutathione-formylating) (LALDO)
   Reduced glutathione + D-Lactaldehyde + NAD+ ⇌ H+ + (R)-S-Lactoylglutathione + NADH  (cytosol)
   Genes: WP_041922819.1

10. Pyruvate formate lyase (PFL), EC 2.3.1.54
   CoA + Pyruvate → Acetyl-CoA + Formate  (cytosol)
   Genes: WP_015219714.1 or (WP_015218315.1 and WP_015219714.1)

11. Pyruvate decarboxylase (PYRDC), EC 4.1.1.1
   H+ + Pyruvate → Acetaldehyde + CO2  (cytosol)
   Genes: WP_015219719.1

Genes: WP_015221114.1, WP_015219533.1, WP_015219436.1, WP_041922398.1, WP_041922819.1, WP_015219714.1, WP_015218315.1, WP_015217942.1, WP_015219719.1